L-rhamnose degradation III in Roseitalea porphyridii
Subsystem of Roseitalea-porphyridii (paromita98/RECONSTRUCTION-OF-GENOME-SCALE-METABOLIC-MODEL), a genome-scale metabolic model of Roseitalea porphyridii. It holds 5 reactions.

1. L-Rhamnofuranose:NAD+ 1-oxidoreductase, EC 1.1.1.173
   NAD + L-Rhamnofuranose ⇌ H+ + NADH + L-Rhamno-1,4-lactone  (cytosol)

2. L-rhamno-1,4-lactone lactonohydrolase, EC 3.1.1.65
   H2O + L-Rhamno-1,4-lactone ⇌ H+ + L-Rhamnonate  (cytosol)

3. L-Rhamnonate hydro-lyase, EC 4.2.1.90
   L-Rhamnonate → H2O + 2-Dehydro-3-deoxy-L-rhamnonate  (cytosol)

4. L-fucose:NAD+ 1-oxidoreductase, EC 1.1.1.173
   NAD + L-Fucose ⇌ H+ + NADH + L-Fucono-1,5-lactone  (cytosol)

5. L-fuconolactone hydrolase, EC 3.1.1.65
   H2O + L-Fucono-1,5-lactone → H+ + L-Fuconate  (cytosol)